Organism: Capsicum annuum
Source: MapMan bin assignment (PLAZA 5.0)

Phase (7):
CAN.G126.48, CAN.G1465.10, CAN.G174.7, CAN.G222.157, CAN.G272.3, CAN.G569.15, CAN.G845.35

Transfer phase (8):
CAN.G1710.9, CAN.G249.11, CAN.G293.5, CAN.G732.29, CAN.G798.52, CAN.G798.8, CAN.G871.5, CAN.G97.7

MapMan bin: Coenzyme metabolism > iron-sulfur cluster assembly machinery > plastidial SUF system
Identifier: 7.11.1
Parent bin: Coenzyme metabolism > iron-sulfur cluster assembly machinery
Child terms with annotated genes: Coenzyme metabolism > iron-sulfur cluster assembly machinery > plastidial SUF system > assembly phase (7); Coenzyme metabolism > iron-sulfur cluster assembly machinery > plastidial SUF system > transfer phase (8)
